Organism: Eudyptula minor. Proteins placed by automatic annotation (unreviewed entries).

Sub-pathway: S-adenosylmethioninamine from S-adenosyl-L-methionine
Step 1 of 1: adenosylmethionine decarboxylase (EC 4.1.1.50). Genes: AMD1 (FQV19_0001825, A0A8J4NPR0)
  S-adenosyl-L-methionine + H(+) = S-adenosyl 3-(methylsulfanyl)propylamine + CO2 [RHEA:15981]

Pathway: S-adenosylmethioninamine biosynthesis (amine and polyamine biosynthesis) in Eudyptula minor.
